Siroheme biosynthesis in Devosia enhydra

Class: Porphyrin-containing compound metabolism. Proteins placed by automatic annotation (unreviewed entries).

Sub-pathway: sirohydrochlorin from precorrin-2
Step 1 of 1: precorrin-2 dehydrogenase (EC 1.3.1.76). Genes: SAMN02983003_1241 (A0A1K2HVI5)
  precorrin-2 + NAD(+) = sirohydrochlorin + NADH + 2 H(+) [RHEA:15613]

Not placed at a step:
Other members. Genes: SAMN02983003_1932 (A0A1K2HXF9)
